EMBL GEMs Streptomyces pristinaespiralis HCCB 10218: Mannan Metabolism
Organism: Streptomyces pristinaespiralis HCCB 10218
3 reactions and 1 gene.
The model file names no subsystems; reactions are grouped by the subsystem or pathway that their identifiers have in BiGG, VMH, KEGG or MetaCyc, so a group may be only a fragment of its pathway.

1. Mannase
   H2O + Mannotetraose → D-Mannose + Mannotriose (beta-1,4)  (cytosol)
   Genes: H3L99_RS34205 [WP_037773007_1]

2. Mannase
   H2O + Mannotriose (beta-1,4) → D-Mannose + Mannobiose (beta-1,4)  (cytosol)
   Genes: H3L99_RS34205 [WP_037773007_1]

3. Mannase
   H2O + Mannobiose (beta-1,4) → 2 D-Mannose  (cytosol)
   Genes: H3L99_RS34205 [WP_037773007_1]